Gut microbiome atlas model msp_0778: Aminobenzoate degradation
Organism: unclassified Faecalibacterium (metagenomic species pangenome msp_0778)
3 reactions.
The model file names no subsystems; reactions are grouped by the subsystem or pathway that their identifiers have in BiGG, VMH, KEGG or MetaCyc, so a group may be only a fragment of its pathway.

1. 4-Hydroxybenzoate carboxy-lyase, EC 4.1.1.61
   H+ + 4-Hydroxybenzoate → CO2 + Phenol  (cytosol)

2. Benzoyl phosphate phosphohydrolase, EC 3.6.1.7
   H2O + Benzoyl phosphate → Phosphate + 2 H+ + Benzoate  (cytosol)

3. rxn07479, EC 1.1.2.-
   FMN + (S)-Mandelate → FMNH2 + Benzoylformate  (cytosol)